Fatty acid biosynthesis - Moritella yayanosii
KEGG pathway mya00061
Organism: Moritella yayanosii (Prokaryotes > Bacteria > other Gammaproteobacteria > Moritella)
The steps and any description are KEGG's general ones. This genome's genes are matched to them by orthology.
Class: Metabolism > Lipid metabolism

## Fatty acid biosynthesis, elongation (module M00083, complete in this genome)
1. Acetyl-[acyl-carrier protein] + Malonyl-[acyl-carrier protein] => Acetoacetyl-[acp]. Acetyl-[acyl-carrier protein] + Malonyl-[acyl-carrier protein] <=> Acetoacetyl-[acp] + CO2 + Acyl-carrier protein (R04355, EC 2.3.1.179, 2.3.1.41). Catalysed by 3-oxoacyl-[acyl-carrier-protein] synthase I: fabB (MORIYA_0113), MORIYA_0174; 3-oxoacyl-[acyl-carrier-protein] synthase II: MORIYA_0177, fabF (MORIYA_0962).
2. Acetoacetyl-[acp] <=> (3R)-3-Hydroxybutanoyl-[acyl-carrier protein]. (3R)-3-Hydroxybutanoyl-[acyl-carrier protein] + NADP+ <=> Acetoacetyl-[acp] + NADPH + H+ (R04533, EC 1.1.1.100). Catalysed by 3-oxoacyl-[acyl-carrier protein] reductase: fabG (MORIYA_0176), fabG (MORIYA_0964), MORIYA_0987.
3. (3R)-3-Hydroxybutanoyl-[acyl-carrier protein] <=> But-2-enoyl-[acyl-carrier protein]. (3R)-3-Hydroxybutanoyl-[acyl-carrier protein] <=> But-2-enoyl-[acyl-carrier protein] + H2O (R04428, EC 4.2.1.59). Catalysed by 3-hydroxyacyl-[acyl-carrier protein] dehydratase / trans-2-decenoyl-[acyl-carrier protein] isomerase: fabA (MORIYA_0742); 3-hydroxyacyl-[acyl-carrier-protein] dehydratase: fabZ (MORIYA_3601).
4. But-2-enoyl-[acyl-carrier protein] <=> Butyryl-[acp]. Butyryl-[acp] + NAD+ <=> But-2-enoyl-[acyl-carrier protein] + NADH + H+ (R04429, EC 1.3.1.9). Catalysed by enoyl-[acyl-carrier protein] reductase / trans-2-enoyl-CoA reductase (NAD+): fabV (MORIYA_0893).
5. Butyryl-[acp] + Malonyl-[acyl-carrier protein] => 3-Oxohexanoyl-[acp]. Butyryl-[acp] + Malonyl-[acyl-carrier protein] <=> 3-Oxohexanoyl-[acp] + CO2 + Acyl-carrier protein (R04952, EC 2.3.1.179, 2.3.1.41). Catalysed by 3-oxoacyl-[acyl-carrier-protein] synthase I: fabB, MORIYA_0174; 3-oxoacyl-[acyl-carrier-protein] synthase II: MORIYA_0177, fabF.
6. 3-Oxohexanoyl-[acp] <=> (3R)-3-Hydroxyhexanoyl-[acyl-carrier protein]. (3R)-3-Hydroxyhexanoyl-[acyl-carrier protein] + NADP+ <=> 3-Oxohexanoyl-[acp] + NADPH + H+ (R04953, EC 1.1.1.100). Catalysed by 3-oxoacyl-[acyl-carrier protein] reductase: fabG, MORIYA_0987.
7. (3R)-3-Hydroxyhexanoyl-[acyl-carrier protein] <=> trans-Hex-2-enoyl-[acp]. (3R)-3-Hydroxyhexanoyl-[acyl-carrier protein] <=> trans-Hex-2-enoyl-[acp] + H2O (R04954, EC 4.2.1.59). Catalysed by 3-hydroxyacyl-[acyl-carrier protein] dehydratase / trans-2-decenoyl-[acyl-carrier protein] isomerase: fabA; 3-hydroxyacyl-[acyl-carrier-protein] dehydratase: fabZ.
8. trans-Hex-2-enoyl-[acp] <=> Hexanoyl-[acp]. Hexanoyl-[acp] + NAD+ <=> trans-Hex-2-enoyl-[acp] + NADH + H+ (R04955, EC 1.3.1.9). Catalysed by enoyl-[acyl-carrier protein] reductase / trans-2-enoyl-CoA reductase (NAD+): fabV.
9. Hexanoyl-[acp] + Malonyl-[acyl-carrier protein] => 3-Oxooctanoyl-[acp]. Hexanoyl-[acp] + Malonyl-[acyl-carrier protein] <=> 3-Oxooctanoyl-[acp] + CO2 + Acyl-carrier protein (R04957, EC 2.3.1.179, 2.3.1.41). Catalysed by 3-oxoacyl-[acyl-carrier-protein] synthase I: fabB, MORIYA_0174; 3-oxoacyl-[acyl-carrier-protein] synthase II: MORIYA_0177, fabF.
10. 3-Oxooctanoyl-[acp] <=> (3R)-3-Hydroxyoctanoyl-[acyl-carrier protein]. (3R)-3-Hydroxyoctanoyl-[acyl-carrier protein] + NADP+ <=> 3-Oxooctanoyl-[acp] + NADPH + H+ (R04536, EC 1.1.1.100). Catalysed by 3-oxoacyl-[acyl-carrier protein] reductase: fabG, MORIYA_0987.
11. (3R)-3-Hydroxyoctanoyl-[acyl-carrier protein] <=> trans-Oct-2-enoyl-[acp]. (3R)-3-Hydroxyoctanoyl-[acyl-carrier protein] <=> trans-Oct-2-enoyl-[acp] + H2O (R04537, EC 4.2.1.59). Catalysed by 3-hydroxyacyl-[acyl-carrier protein] dehydratase / trans-2-decenoyl-[acyl-carrier protein] isomerase: fabA; 3-hydroxyacyl-[acyl-carrier-protein] dehydratase: fabZ.
12. trans-Oct-2-enoyl-[acp] <=> Octanoyl-[acp]. Octanoyl-[acp] + NAD+ <=> trans-Oct-2-enoyl-[acp] + NADH + H+ (R04958, EC 1.3.1.9). Catalysed by enoyl-[acyl-carrier protein] reductase / trans-2-enoyl-CoA reductase (NAD+): fabV.
13. Octanoyl-[acp] + Malonyl-[acyl-carrier protein] => 3-Oxodecanoyl-[acp]. Octanoyl-[acp] + Malonyl-[acyl-carrier protein] <=> 3-Oxodecanoyl-[acp] + CO2 + Acyl-carrier protein (R04960, EC 2.3.1.179, 2.3.1.41). Catalysed by 3-oxoacyl-[acyl-carrier-protein] synthase I: fabB, MORIYA_0174; 3-oxoacyl-[acyl-carrier-protein] synthase II: MORIYA_0177, fabF.
14. 3-Oxodecanoyl-[acp] <=> (3R)-3-Hydroxydecanoyl-[acyl-carrier protein]. (3R)-3-Hydroxydecanoyl-[acyl-carrier protein] + NADP+ <=> 3-Oxodecanoyl-[acp] + NADPH (R04534, EC 1.1.1.100). Catalysed by 3-oxoacyl-[acyl-carrier protein] reductase: fabG, MORIYA_0987.
15. (3R)-3-Hydroxydecanoyl-[acyl-carrier protein] <=> trans-Dec-2-enoyl-[acp]. (3R)-3-Hydroxydecanoyl-[acyl-carrier protein] <=> trans-Dec-2-enoyl-[acp] + H2O (R04535, EC 4.2.1.59). Catalysed by 3-hydroxyacyl-[acyl-carrier protein] dehydratase / trans-2-decenoyl-[acyl-carrier protein] isomerase: fabA; 3-hydroxyacyl-[acyl-carrier-protein] dehydratase: fabZ.
16. trans-Dec-2-enoyl-[acp] <=> Decanoyl-[acp]. Decanoyl-[acp] + NAD+ <=> trans-Dec-2-enoyl-[acp] + NADH + H+ (R04961, EC 1.3.1.9). Catalysed by enoyl-[acyl-carrier protein] reductase / trans-2-enoyl-CoA reductase (NAD+): fabV.
17. Decanoyl-[acp] + Malonyl-[acyl-carrier protein] => 3-Oxododecanoyl-[acp]. Decanoyl-[acp] + Malonyl-[acyl-carrier protein] <=> 3-Oxododecanoyl-[acp] + CO2 + Acyl-carrier protein (R04963, EC 2.3.1.179, 2.3.1.41). Catalysed by 3-oxoacyl-[acyl-carrier-protein] synthase I: fabB, MORIYA_0174; 3-oxoacyl-[acyl-carrier-protein] synthase II: MORIYA_0177, fabF.
18. 3-Oxododecanoyl-[acp] <=> (3R)-3-Hydroxydodecanoyl-[acyl-carrier protein]. (3R)-3-Hydroxydodecanoyl-[acyl-carrier protein] + NADP+ <=> 3-Oxododecanoyl-[acp] + NADPH + H+ (R04964, EC 1.1.1.100). Catalysed by 3-oxoacyl-[acyl-carrier protein] reductase: fabG, MORIYA_0987.
19. (3R)-3-Hydroxydodecanoyl-[acyl-carrier protein] <=> trans-Dodec-2-enoyl-[acp]. (3R)-3-Hydroxydodecanoyl-[acyl-carrier protein] <=> trans-Dodec-2-enoyl-[acp] + H2O (R04965, EC 4.2.1.59). Catalysed by 3-hydroxyacyl-[acyl-carrier protein] dehydratase / trans-2-decenoyl-[acyl-carrier protein] isomerase: fabA; 3-hydroxyacyl-[acyl-carrier-protein] dehydratase: fabZ.
20. trans-Dodec-2-enoyl-[acp] <=> Dodecanoyl-[acyl-carrier protein]. Dodecanoyl-[acyl-carrier protein] + NAD+ <=> trans-Dodec-2-enoyl-[acp] + NADH + H+ (R04724, EC 1.3.1.9). Catalysed by enoyl-[acyl-carrier protein] reductase / trans-2-enoyl-CoA reductase (NAD+): fabV.
21. Dodecanoyl-[acyl-carrier protein] + Malonyl-[acyl-carrier protein] => 3-Oxotetradecanoyl-[acp]. Dodecanoyl-[acyl-carrier protein] + Malonyl-[acyl-carrier protein] <=> 3-Oxotetradecanoyl-[acp] + CO2 + Acyl-carrier protein (R04726, EC 2.3.1.179, 2.3.1.41). Catalysed by 3-oxoacyl-[acyl-carrier-protein] synthase I: fabB, MORIYA_0174; 3-oxoacyl-[acyl-carrier-protein] synthase II: MORIYA_0177, fabF.
22. 3-Oxotetradecanoyl-[acp] <=> (3R)-3-Hydroxytetradecanoyl-[acyl-carrier protein]. (3R)-3-Hydroxytetradecanoyl-[acyl-carrier protein] + NADP+ <=> 3-Oxotetradecanoyl-[acp] + NADPH + H+ (R04566, EC 1.1.1.100). Catalysed by 3-oxoacyl-[acyl-carrier protein] reductase: fabG, MORIYA_0987.
23. (3R)-3-Hydroxytetradecanoyl-[acyl-carrier protein] <=> trans-Tetradec-2-enoyl-[acp]. (3R)-3-Hydroxytetradecanoyl-[acyl-carrier protein] <=> trans-Tetradec-2-enoyl-[acp] + H2O (R04568, EC 4.2.1.59). Catalysed by 3-hydroxyacyl-[acyl-carrier protein] dehydratase / trans-2-decenoyl-[acyl-carrier protein] isomerase: fabA; 3-hydroxyacyl-[acyl-carrier-protein] dehydratase: fabZ.
24. trans-Tetradec-2-enoyl-[acp] <=> Tetradecanoyl-[acp]. Tetradecanoyl-[acp] + NAD+ <=> trans-Tetradec-2-enoyl-[acp] + NADH + H+ (R04966, EC 1.3.1.9). Catalysed by enoyl-[acyl-carrier protein] reductase / trans-2-enoyl-CoA reductase (NAD+): fabV.
25. Tetradecanoyl-[acp] + Malonyl-[acyl-carrier protein] => 3-Oxohexadecanoyl-[acp]. Tetradecanoyl-[acp] + Malonyl-[acyl-carrier protein] <=> 3-Oxohexadecanoyl-[acp] + CO2 + Acyl-carrier protein (R04968, EC 2.3.1.179, 2.3.1.41). Catalysed by 3-oxoacyl-[acyl-carrier-protein] synthase I: fabB, MORIYA_0174; 3-oxoacyl-[acyl-carrier-protein] synthase II: MORIYA_0177, fabF.
26. 3-Oxohexadecanoyl-[acp] <=> (3R)-3-Hydroxypalmitoyl-[acyl-carrier protein]. (3R)-3-Hydroxypalmitoyl-[acyl-carrier protein] + NADP+ <=> 3-Oxohexadecanoyl-[acp] + NADPH + H+ (R04543, EC 1.1.1.100). Catalysed by 3-oxoacyl-[acyl-carrier protein] reductase: fabG, MORIYA_0987.
27. (3R)-3-Hydroxypalmitoyl-[acyl-carrier protein] <=> trans-Hexadec-2-enoyl-[acp]. (3R)-3-Hydroxypalmitoyl-[acyl-carrier protein] <=> trans-Hexadec-2-enoyl-[acp] + H2O (R04544, EC 4.2.1.59). Catalysed by 3-hydroxyacyl-[acyl-carrier protein] dehydratase / trans-2-decenoyl-[acyl-carrier protein] isomerase: fabA; 3-hydroxyacyl-[acyl-carrier-protein] dehydratase: fabZ.
28. trans-Hexadec-2-enoyl-[acp] <=> Hexadecanoyl-[acp]. Hexadecanoyl-[acp] + NAD+ <=> trans-Hexadec-2-enoyl-[acp] + NADH + H+ (R04969, EC 1.3.1.9). Catalysed by enoyl-[acyl-carrier protein] reductase / trans-2-enoyl-CoA reductase (NAD+): fabV.

## Fatty acid biosynthesis, initiation (module M00082, complete in this genome)
1. Acetyl-CoA <=> Malonyl-CoA. ATP + Acetyl-CoA + HCO3- <=> ADP + Orthophosphate + Malonyl-CoA (R00742, EC 6.4.1.2). Catalysed by acetyl-CoA carboxylase, biotin carboxylase subunit: accC (MORIYA_2602); acetyl-CoA carboxylase carboxyl transferase subunit alpha: accA (MORIYA_3606); acetyl-CoA carboxylase carboxyl transferase subunit beta: accD (MORIYA_0118); acetyl-CoA carboxylase biotin carboxyl carrier protein: accB (MORIYA_2601).
2. Malonyl-CoA => Malonyl-[acyl-carrier protein]. Malonyl-CoA + Acyl-carrier protein <=> CoA + Malonyl-[acyl-carrier protein] (R01626, EC 2.3.1.39). Catalysed by [acyl-carrier-protein] S-malonyltransferase: fabD (MORIYA_0965).
3. From the substrate of step 1: Acetyl-CoA => Acetyl-[acyl-carrier protein]. Reaction R01624. No gene is listed for this step.
4. Acetyl-[acyl-carrier protein] + Malonyl-[acyl-carrier protein] => Acetoacetyl-[acp]. Reaction R04355 (fabB, MORIYA_0174, MORIYA_0177, fabF), as in step 1 of module M00083.
* Alternative to steps 3-4: Acetyl-CoA + Malonyl-[acyl-carrier protein] => Acetoacetyl-[acp]. Acetyl-CoA + Malonyl-[acyl-carrier protein] <=> Acetoacetyl-[acp] + CoA + CO2 (R10707, EC 2.3.1.180). Catalysed by 3-oxoacyl-[acyl-carrier-protein] synthase III: fabH (MORIYA_3923); acetoacetyl-[acyl-carrier protein] synthase: MORIYA_2967.

## Further reactions
* Hexadecanoic acid => Palmitoyl-CoA. ATP + Hexadecanoic acid + CoA <=> AMP + Palmitoyl-CoA + Diphosphate (R01280, EC 6.2.1.3). Catalysed by long-chain-fatty-acid---CoA ligase: fadD (MORIYA_0815), fadD (MORIYA_1076), fadD (MORIYA_1574), MORIYA_2416, MORIYA_2925, MORIYA_3629.
* Acyl-[acyl-carrier protein] + Malonyl-[acyl-carrier protein] => 3-Oxoacyl-[acyl-carrier protein]. Acyl-[acyl-carrier protein] + Malonyl-[acyl-carrier protein] <=> 3-Oxoacyl-[acyl-carrier protein] + CO2 + Acyl-carrier protein (R02768, EC 2.3.1.179, 2.3.1.41). Catalysed by 3-oxoacyl-[acyl-carrier-protein] synthase I: fabB, MORIYA_0174; 3-oxoacyl-[acyl-carrier-protein] synthase II: MORIYA_0177, fabF.
* 3-Oxoacyl-[acyl-carrier protein] <=> (3R)-3-Hydroxyacyl-[acyl-carrier protein]. (3R)-3-Hydroxyacyl-[acyl-carrier protein] + NADP+ <=> 3-Oxoacyl-[acyl-carrier protein] + NADPH + H+ (R02767, EC 1.1.1.100). Catalysed by 3-oxoacyl-[acyl-carrier protein] reductase: fabG, MORIYA_0987.
* (3R)-3-Hydroxyacyl-[acyl-carrier protein] <=> trans-2,3-Dehydroacyl-[acyl-carrier protein]. (3R)-3-Hydroxyacyl-[acyl-carrier protein] <=> trans-2,3-Dehydroacyl-[acyl-carrier protein] + H2O (R10208, EC 4.2.1.59). Catalysed by 3-hydroxyacyl-[acyl-carrier protein] dehydratase / trans-2-decenoyl-[acyl-carrier protein] isomerase: fabA; 3-hydroxyacyl-[acyl-carrier-protein] dehydratase: fabZ.
* trans-2,3-Dehydroacyl-[acyl-carrier protein] <=> Acyl-[acyl-carrier protein]. Acyl-[acyl-carrier protein] + NAD+ <=> trans-2,3-Dehydroacyl-[acyl-carrier protein] + NADH + H+ (R01403, EC 1.3.1.9). Catalysed by enoyl-[acyl-carrier protein] reductase / trans-2-enoyl-CoA reductase (NAD+): fabV.
* Hexadecanoyl-[acp] + Malonyl-[acyl-carrier protein] => 3-Oxostearoyl-[acp]. Hexadecanoyl-[acp] + Malonyl-[acyl-carrier protein] <=> 3-Oxostearoyl-[acp] + Acyl-carrier protein + CO2 (R07762, EC 2.3.1.179, 2.3.1.41). Catalysed by 3-oxoacyl-[acyl-carrier-protein] synthase I: fabB, MORIYA_0174; 3-oxoacyl-[acyl-carrier-protein] synthase II: MORIYA_0177, fabF.
* 3-Oxostearoyl-[acp] <=> (3R)-3-Hydroxyoctadecanoyl-[acyl-carrier protein]. 3-Oxostearoyl-[acp] + NADPH + H+ <=> (3R)-3-Hydroxyoctadecanoyl-[acyl-carrier protein] + NADP+ (R07763, EC 1.1.1.100). Catalysed by 3-oxoacyl-[acyl-carrier protein] reductase: fabG, MORIYA_0987.
* (3R)-3-Hydroxyoctadecanoyl-[acyl-carrier protein] <=> (2E)-Octadecenoyl-[acp]. (3R)-3-Hydroxyoctadecanoyl-[acyl-carrier protein] <=> (2E)-Octadecenoyl-[acp] + H2O (R07764, EC 2.3.1.-, 4.2.1.-). Catalysed by 3-hydroxyacyl-[acyl-carrier-protein] dehydratase: fabZ.
* trans-Dec-2-enoyl-[acp] <=> cis-Dec-3-enoyl-[acp] (R07639, EC 5.3.3.14). Catalysed by 3-hydroxyacyl-[acyl-carrier protein] dehydratase / trans-2-decenoyl-[acyl-carrier protein] isomerase: fabA.
* Long-chain fatty acid => Long-chain acyl-CoA. ATP + Long-chain fatty acid + CoA <=> AMP + Diphosphate + Long-chain acyl-CoA (R00390, EC 6.2.1.3). Catalysed by long-chain-fatty-acid---CoA ligase: fadD, MORIYA_2416, MORIYA_2925, MORIYA_3629.

## Other genes on the map
* MORIYA_0162: putative acyl carrier protein [K02078]
* acpP (MORIYA_0163): Acyl carrier protein 2 [K02078]
* acpP (MORIYA_0963): acyl carrier protein (ACP) [K02078]

## Compounds on the reference map, across all species
Acetyl-CoA; Malonyl-CoA; Palmitoyl-CoA; Acyl-[acyl-carrier protein]; Acyl-carrier protein; Hexadecanoic acid; Malonate; Long-chain fatty acid; 3-Oxoacyl-[acyl-carrier protein]; trans-2,3-Dehydroacyl-[acyl-carrier protein]; (9Z)-Octadecenoic acid; Oleoyl-[acyl-carrier protein]; Malonyl-[acyl-carrier protein]; (3R)-3-Hydroxyacyl-[acyl-carrier protein]; Octadecanoic acid; Decanoic acid; Dodecanoic acid; Long-chain acyl-CoA; Acetyl-[acyl-carrier protein]; Octadecanoyl-[acyl-carrier protein]; cis-Dec-3-enoyl-[acp]; But-2-enoyl-[acyl-carrier protein]; (3R)-3-Hydroxybutanoyl-[acyl-carrier protein]; (3R)-3-Hydroxydecanoyl-[acyl-carrier protein]; (3R)-3-Hydroxyoctanoyl-[acyl-carrier protein]; (3R)-3-Hydroxypalmitoyl-[acyl-carrier protein]; (3R)-3-Hydroxytetradecanoyl-[acyl-carrier protein]; Dodecanoyl-[acyl-carrier protein]; Acetoacetyl-[acp]; Butyryl-[acp]; 3-Oxohexanoyl-[acp]; (3R)-3-Hydroxyhexanoyl-[acyl-carrier protein]; trans-Hex-2-enoyl-[acp]; Hexanoyl-[acp]; 3-Oxooctanoyl-[acp]; trans-Oct-2-enoyl-[acp]; Octanoyl-[acp]; 3-Oxodecanoyl-[acp]; trans-Dec-2-enoyl-[acp]; Decanoyl-[acp]; 3-Oxododecanoyl-[acp]; (3R)-3-Hydroxydodecanoyl-[acyl-carrier protein]; trans-Dodec-2-enoyl-[acp]; 3-Oxotetradecanoyl-[acp]; trans-Tetradec-2-enoyl-[acp]; Tetradecanoyl-[acp]; 3-Oxohexadecanoyl-[acp]; trans-Hexadec-2-enoyl-[acp]; Hexadecanoyl-[acp]; Octanoic acid; Tetradecanoic acid; (9Z)-Hexadecenoic acid; 3-Oxostearoyl-[acp]; (3R)-3-Hydroxyoctadecanoyl-[acyl-carrier protein]; (2E)-Octadecenoyl-[acp]; Hexadecenoyl-[acyl-carrier protein]; Long-chain acyl-[acyl-carrier protein]; n-7 Unsaturated acyl-[acyl-carrier protein]

## Modules complete in this genome
* beta-Oxidation, acyl-CoA synthesis (M00086)
* Fatty acid biosynthesis, initiation (M00082)
* Fatty acid biosynthesis, elongation (M00083)

## Related pathways
* Citrate cycle (TCA cycle); Fatty acid degradation; beta-Alanine metabolism; Glycerolipid metabolism; Glycerophospholipid metabolism; Pyruvate metabolism; Lipoic acid metabolism
